MapMan bin: Amino acid metabolism > biosynthesis > aspartate family > aspartate-derived amino acids > lysine > LL-diaminopimelate aminotransferase
Species: Allium sativum
Database: MapMan bin assignment (PLAZA 5.0)
Identifier: 4.1.2.2.3.3
Parent bin: Amino acid metabolism > biosynthesis > aspartate family > aspartate-derived amino acids > lysine

Genes assigned to this bin (2):
- Asa2G01721
- Asa2G01724
